L-tyrosine biosynthesis II

Organism: Zea mays Ki11
Source: MaizeGDB_E2P2_Ki11 E2P2 pathway table (computationally predicted pathway/genome database)

Reaction steps:
1. chorismate => prephenate (EC 5.4.99.5; CHORISMATEMUT-RXN)
   enzyme: chorismate mutase, encoded by Zm00030ab152140, Zm00030ab180020, Zm00030ab235280, Zm00030ab372640
2. prephenate + L-glutamate <=> L-arogenate + 2-oxoglutarate (EC 2.6.1.79; PREPHENATE-TRANSAMINE-RXN)
   no enzyme is linked to this step in the database
3. L-arogenate + NADP+ => L-tyrosine + CO2 + NADPH (EC 1.3.1.78; RXN-5682)
   enzyme: arogenate dehydrogenase (NADP(+)), encoded by Zm00030ab386370

Genes (5): Zm00030ab152140, Zm00030ab180020, Zm00030ab235280, Zm00030ab372640, Zm00030ab386370

Identifier: PWY-3461
Synonyms: pretyrosine pathway
Pathway class: L-tyrosine Biosynthesis
Linked pathways: chorismate -> chorismate biosynthesis I
Evidence in the reference record: computational

Summary (from the reference record of this pathway):
The three aromatic amino acids, tryptophan, tyrosine, and phenylalanine, derived from the common precursor chorismate, are not only constituents of proteins but also precursors of many secondary metabolites found in plants. There are two possible routes to synthesize tyrosine from the intermediate prephenate: via arogenate by the activity of prephenate aminotransferase or via p-hydroxyphenylpyruvate by the activity of prephenate dehydrogenase. The p-hydroxyphenylpyruvate route has been confirmed in many microorganisms including E.coli and yeast. However, compiling evidence suggests that many plants employ the arogenate route. The alternative p-hydroxyphenylpyruvate route cannot be completely ruled out for plants based on the facts: 1) early studies detected prephenate dehydrogenase activity in mung bean shoots[PMID 4379953], 2) the Arabidopsis arogenate dehydrogenase TyrAAT2 presents a weak prephenate dehydrogenase activity[PMID 12354106], even though the high Km for prephenate and low specific activity of prephenate dehydrogenase reaction indicates the reaction is unlikely physiologically significant. The two alternative routes have been reported co-exist in many other microorganisms. Arogenate is the branch-point and the immediate precursor for the synthesis of both tyrosine and phenylalanine. Arogenate dehydrogenase is the key enzyme channeling arogenate towards tyrosine synthesis. Its activity is strongly feedback inhibited by tyrosine. The Arabidopsis arogenate dehydrogenase is strictly NADP-dependent, whereas the maize enzyme is strictly NAD-dependent[PMID 12354106].
